Fatty acid biosynthesis - Bombiscardovia apis
KEGG pathway bapk00061
Organism: Bombiscardovia apis (Prokaryotes > Bacteria > Actinomycetota > Bombiscardovia)
The steps and any description are KEGG's general ones. This genome's genes are matched to them by orthology.
Only part of this genome's gene assignments is listed here.
Class: Metabolism > Lipid metabolism

Fatty acid biosynthesis, elongation (module M00083, complete in this genome):
1) Acetyl-[acyl-carrier protein] + Malonyl-[acyl-carrier protein] => Acetoacetyl-[acp]. Acetyl-[acyl-carrier protein] + Malonyl-[acyl-carrier protein] <=> Acetoacetyl-[acp] + CO2 + Acyl-carrier protein (R04355, EC 2.3.1.-). Catalysed by fatty acid synthase, bacteria type: fas (KIMH_13920).
2) Acetoacetyl-[acp] <=> (3R)-3-Hydroxybutanoyl-[acyl-carrier protein]. (3R)-3-Hydroxybutanoyl-[acyl-carrier protein] + NADP+ <=> Acetoacetyl-[acp] + NADPH + H+ (R04533, EC 2.3.1.-). Catalysed by fatty acid synthase, bacteria type: fas.
3) (3R)-3-Hydroxybutanoyl-[acyl-carrier protein] <=> But-2-enoyl-[acyl-carrier protein]. (3R)-3-Hydroxybutanoyl-[acyl-carrier protein] <=> But-2-enoyl-[acyl-carrier protein] + H2O (R04428, EC 2.3.1.-). Catalysed by fatty acid synthase, bacteria type: fas.
4) But-2-enoyl-[acyl-carrier protein] <=> Butyryl-[acp]. Butyryl-[acp] + NAD+ <=> But-2-enoyl-[acyl-carrier protein] + NADH + H+ (R04429, EC 2.3.1.-). Catalysed by fatty acid synthase, bacteria type: fas.
5) Butyryl-[acp] + Malonyl-[acyl-carrier protein] => 3-Oxohexanoyl-[acp]. Butyryl-[acp] + Malonyl-[acyl-carrier protein] <=> 3-Oxohexanoyl-[acp] + CO2 + Acyl-carrier protein (R04952, EC 2.3.1.-). Catalysed by fatty acid synthase, bacteria type: fas.
6) 3-Oxohexanoyl-[acp] <=> (3R)-3-Hydroxyhexanoyl-[acyl-carrier protein]. (3R)-3-Hydroxyhexanoyl-[acyl-carrier protein] + NADP+ <=> 3-Oxohexanoyl-[acp] + NADPH + H+ (R04953, EC 2.3.1.-). Catalysed by fatty acid synthase, bacteria type: fas.
7) (3R)-3-Hydroxyhexanoyl-[acyl-carrier protein] <=> trans-Hex-2-enoyl-[acp]. (3R)-3-Hydroxyhexanoyl-[acyl-carrier protein] <=> trans-Hex-2-enoyl-[acp] + H2O (R04954, EC 2.3.1.-). Catalysed by fatty acid synthase, bacteria type: fas.
8) trans-Hex-2-enoyl-[acp] <=> Hexanoyl-[acp]. Hexanoyl-[acp] + NAD+ <=> trans-Hex-2-enoyl-[acp] + NADH + H+ (R04955, EC 2.3.1.-). Catalysed by fatty acid synthase, bacteria type: fas.
9) Hexanoyl-[acp] + Malonyl-[acyl-carrier protein] => 3-Oxooctanoyl-[acp]. Hexanoyl-[acp] + Malonyl-[acyl-carrier protein] <=> 3-Oxooctanoyl-[acp] + CO2 + Acyl-carrier protein (R04957, EC 2.3.1.-). Catalysed by fatty acid synthase, bacteria type: fas.
10) 3-Oxooctanoyl-[acp] <=> (3R)-3-Hydroxyoctanoyl-[acyl-carrier protein]. (3R)-3-Hydroxyoctanoyl-[acyl-carrier protein] + NADP+ <=> 3-Oxooctanoyl-[acp] + NADPH + H+ (R04536, EC 2.3.1.-). Catalysed by fatty acid synthase, bacteria type: fas.
11) (3R)-3-Hydroxyoctanoyl-[acyl-carrier protein] <=> trans-Oct-2-enoyl-[acp]. (3R)-3-Hydroxyoctanoyl-[acyl-carrier protein] <=> trans-Oct-2-enoyl-[acp] + H2O (R04537, EC 2.3.1.-). Catalysed by fatty acid synthase, bacteria type: fas.
12) trans-Oct-2-enoyl-[acp] <=> Octanoyl-[acp]. Octanoyl-[acp] + NAD+ <=> trans-Oct-2-enoyl-[acp] + NADH + H+ (R04958, EC 2.3.1.-). Catalysed by fatty acid synthase, bacteria type: fas.
13) Octanoyl-[acp] + Malonyl-[acyl-carrier protein] => 3-Oxodecanoyl-[acp]. Octanoyl-[acp] + Malonyl-[acyl-carrier protein] <=> 3-Oxodecanoyl-[acp] + CO2 + Acyl-carrier protein (R04960, EC 2.3.1.-). Catalysed by fatty acid synthase, bacteria type: fas.
14) 3-Oxodecanoyl-[acp] <=> (3R)-3-Hydroxydecanoyl-[acyl-carrier protein]. (3R)-3-Hydroxydecanoyl-[acyl-carrier protein] + NADP+ <=> 3-Oxodecanoyl-[acp] + NADPH (R04534, EC 2.3.1.-). Catalysed by fatty acid synthase, bacteria type: fas.
15) (3R)-3-Hydroxydecanoyl-[acyl-carrier protein] <=> trans-Dec-2-enoyl-[acp]. (3R)-3-Hydroxydecanoyl-[acyl-carrier protein] <=> trans-Dec-2-enoyl-[acp] + H2O (R04535, EC 2.3.1.-). Catalysed by fatty acid synthase, bacteria type: fas.
16) trans-Dec-2-enoyl-[acp] <=> Decanoyl-[acp]. Decanoyl-[acp] + NAD+ <=> trans-Dec-2-enoyl-[acp] + NADH + H+ (R04961, EC 2.3.1.-). Catalysed by fatty acid synthase, bacteria type: fas.
17) Decanoyl-[acp] + Malonyl-[acyl-carrier protein] => 3-Oxododecanoyl-[acp]. Decanoyl-[acp] + Malonyl-[acyl-carrier protein] <=> 3-Oxododecanoyl-[acp] + CO2 + Acyl-carrier protein (R04963, EC 2.3.1.-). Catalysed by fatty acid synthase, bacteria type: fas.
18) 3-Oxododecanoyl-[acp] <=> (3R)-3-Hydroxydodecanoyl-[acyl-carrier protein]. (3R)-3-Hydroxydodecanoyl-[acyl-carrier protein] + NADP+ <=> 3-Oxododecanoyl-[acp] + NADPH + H+ (R04964, EC 2.3.1.-). Catalysed by fatty acid synthase, bacteria type: fas.
19) (3R)-3-Hydroxydodecanoyl-[acyl-carrier protein] <=> trans-Dodec-2-enoyl-[acp]. (3R)-3-Hydroxydodecanoyl-[acyl-carrier protein] <=> trans-Dodec-2-enoyl-[acp] + H2O (R04965, EC 2.3.1.-). Catalysed by fatty acid synthase, bacteria type: fas.
20) trans-Dodec-2-enoyl-[acp] <=> Dodecanoyl-[acyl-carrier protein]. Dodecanoyl-[acyl-carrier protein] + NAD+ <=> trans-Dodec-2-enoyl-[acp] + NADH + H+ (R04724, EC 2.3.1.-). Catalysed by fatty acid synthase, bacteria type: fas.
21) Dodecanoyl-[acyl-carrier protein] + Malonyl-[acyl-carrier protein] => 3-Oxotetradecanoyl-[acp]. Dodecanoyl-[acyl-carrier protein] + Malonyl-[acyl-carrier protein] <=> 3-Oxotetradecanoyl-[acp] + CO2 + Acyl-carrier protein (R04726, EC 2.3.1.-). Catalysed by fatty acid synthase, bacteria type: fas.
22) 3-Oxotetradecanoyl-[acp] <=> (3R)-3-Hydroxytetradecanoyl-[acyl-carrier protein]. (3R)-3-Hydroxytetradecanoyl-[acyl-carrier protein] + NADP+ <=> 3-Oxotetradecanoyl-[acp] + NADPH + H+ (R04566, EC 2.3.1.-). Catalysed by fatty acid synthase, bacteria type: fas.
23) (3R)-3-Hydroxytetradecanoyl-[acyl-carrier protein] <=> trans-Tetradec-2-enoyl-[acp]. (3R)-3-Hydroxytetradecanoyl-[acyl-carrier protein] <=> trans-Tetradec-2-enoyl-[acp] + H2O (R04568, EC 2.3.1.-). Catalysed by fatty acid synthase, bacteria type: fas.
24) trans-Tetradec-2-enoyl-[acp] <=> Tetradecanoyl-[acp]. Tetradecanoyl-[acp] + NAD+ <=> trans-Tetradec-2-enoyl-[acp] + NADH + H+ (R04966, EC 2.3.1.-). Catalysed by fatty acid synthase, bacteria type: fas.
25) Tetradecanoyl-[acp] + Malonyl-[acyl-carrier protein] => 3-Oxohexadecanoyl-[acp]. Tetradecanoyl-[acp] + Malonyl-[acyl-carrier protein] <=> 3-Oxohexadecanoyl-[acp] + CO2 + Acyl-carrier protein (R04968, EC 2.3.1.-). Catalysed by fatty acid synthase, bacteria type: fas.
26) 3-Oxohexadecanoyl-[acp] <=> (3R)-3-Hydroxypalmitoyl-[acyl-carrier protein]. (3R)-3-Hydroxypalmitoyl-[acyl-carrier protein] + NADP+ <=> 3-Oxohexadecanoyl-[acp] + NADPH + H+ (R04543, EC 2.3.1.-). Catalysed by fatty acid synthase, bacteria type: fas.
27) (3R)-3-Hydroxypalmitoyl-[acyl-carrier protein] <=> trans-Hexadec-2-enoyl-[acp]. (3R)-3-Hydroxypalmitoyl-[acyl-carrier protein] <=> trans-Hexadec-2-enoyl-[acp] + H2O (R04544, EC 2.3.1.-). Catalysed by fatty acid synthase, bacteria type: fas.
28) trans-Hexadec-2-enoyl-[acp] <=> Hexadecanoyl-[acp]. Hexadecanoyl-[acp] + NAD+ <=> trans-Hexadec-2-enoyl-[acp] + NADH + H+ (R04969, EC 2.3.1.-). Catalysed by fatty acid synthase, bacteria type: fas.

Fatty acid biosynthesis, initiation (module M00082, partly present):
1) Acetyl-CoA <=> Malonyl-CoA. ATP + Acetyl-CoA + HCO3- <=> ADP + Orthophosphate + Malonyl-CoA (R00742, EC 6.4.1.2). Catalysed by acetyl-CoA/propionyl-CoA/long-chain acyl-CoA carboxylase, biotin carboxylase, biotin carboxyl carrier protein: jadJ (KIMH_13940).
2) Malonyl-CoA => Malonyl-[acyl-carrier protein]. Malonyl-CoA + Acyl-carrier protein <=> CoA + Malonyl-[acyl-carrier protein] (R01626, EC 2.3.1.-). Catalysed by fatty acid synthase, bacteria type: fas.
3) From the substrate of step 1: Acetyl-CoA => Acetyl-[acyl-carrier protein]. Acetyl-CoA + Acyl-carrier protein <=> CoA + Acetyl-[acyl-carrier protein] (R01624, EC 2.3.1.-). Catalysed by fatty acid synthase, bacteria type: fas.
4) Acetyl-[acyl-carrier protein] + Malonyl-[acyl-carrier protein] => Acetoacetyl-[acp]. Reaction R04355 (fas), as in step 1 of module M00083.

Further reactions:
* Hexadecanoic acid => Palmitoyl-CoA. ATP + Hexadecanoic acid + CoA <=> AMP + Palmitoyl-CoA + Diphosphate (R01280, EC 6.2.1.3). Catalysed by long-chain-fatty-acid---CoA ligase: fadD2 (KIMH_07160), fadD3 (KIMH_07360).
* Hexadecanoyl-[acp] + Malonyl-[acyl-carrier protein] => 3-Oxostearoyl-[acp]. Hexadecanoyl-[acp] + Malonyl-[acyl-carrier protein] <=> 3-Oxostearoyl-[acp] + Acyl-carrier protein + CO2 (R07762, EC 2.3.1.-). Catalysed by fatty acid synthase, bacteria type: fas.
* 3-Oxostearoyl-[acp] <=> (3R)-3-Hydroxyoctadecanoyl-[acyl-carrier protein]. 3-Oxostearoyl-[acp] + NADPH + H+ <=> (3R)-3-Hydroxyoctadecanoyl-[acyl-carrier protein] + NADP+ (R07763, EC 2.3.1.-). Catalysed by fatty acid synthase, bacteria type: fas.
* (3R)-3-Hydroxyoctadecanoyl-[acyl-carrier protein] <=> (2E)-Octadecenoyl-[acp]. (3R)-3-Hydroxyoctadecanoyl-[acyl-carrier protein] <=> (2E)-Octadecenoyl-[acp] + H2O (R07764, EC 2.3.1.-). Catalysed by fatty acid synthase, bacteria type: fas.
* (2E)-Octadecenoyl-[acp] <=> Octadecanoyl-[acyl-carrier protein]. (2E)-Octadecenoyl-[acp] + NADH + H+ <=> Octadecanoyl-[acyl-carrier protein] + NAD+ (R07765, EC 2.3.1.-). Catalysed by fatty acid synthase, bacteria type: fas.
* Hexadecanoyl-[acp] => Palmitoyl-CoA. Hexadecanoyl-[acp] + CoA <=> Palmitoyl-CoA + Acyl-carrier protein (R10700, EC 2.3.1.-). Catalysed by fatty acid synthase, bacteria type: fas.
* Long-chain fatty acid => Long-chain acyl-CoA. ATP + Long-chain fatty acid + CoA <=> AMP + Diphosphate + Long-chain acyl-CoA (R00390, EC 6.2.1.3). Catalysed by long-chain-fatty-acid---CoA ligase: fadD2, fadD3.
* Malonyl-CoA + Acetyl-CoA => Long-chain acyl-CoA. Acetyl-CoA + n Malonyl-CoA + n NADPH + n NADH + 2n H+ <=> Long-chain acyl-CoA + n CoA + n CO2 + n NADP+ + n NAD+ + n H2O (R12328, EC 2.3.1.-). Catalysed by fatty acid synthase, bacteria type: fas.

Modules complete in this genome:
* beta-Oxidation, acyl-CoA synthesis (M00086)
* Fatty acid biosynthesis, elongation (M00083)
